A KEGG organism pathway
Organism: Acinetobacter lanii (Prokaryotes > Bacteria > other Gammaproteobacteria > Acinetobacter)
Derived from the reference map by orthology, which does not show that the pathway is active here.

Interactions and regulation (reference wiring, genes placed by orthology):
- G8D99_03580 [acrA]/G8D99_11355 [acrA] binds G8D99_03575 [acrB]/G8D99_04255 [acrB]/G8D99_11360 [acrB].
- The complex of G8D99_03580 [acrA]/G8D99_11355 [acrA] + G8D99_03575 [acrB]/G8D99_04255 [acrB]/G8D99_11360 [acrB] binds G8D99_04575 [tolC]/G8D99_14310 [tolC].
- lpxA activates KDO2-lipid A.

Genes:
- G8D99_08605: phosphoethanolamine--lipid
- G8D99_10045: Do family serine endopeptidase [K04771; EC 3.4.21.107]
- G8D99_15185: thiol:disulfide interchange protein DsbA/DsbL [K03673; EC 1.8.4.15]
- G8D99_00095: peptidylprolyl isomerase
- G8D99_03580: efflux RND transporter periplasmic adaptor subunit [K03585]
- G8D99_11355: efflux RND transporter periplasmic adaptor subunit [K03585]
- G8D99_03575: efflux RND transporter permease subunit [K18138]
- G8D99_04255: multidrug efflux RND transporter permease subunit [K18138]
- G8D99_11360: efflux RND transporter permease subunit [K18138]
- G8D99_04575: TolC family protein [K12340]
- G8D99_14310: TolC family outer membrane protein [K12340]
- lpxA (G8D99_07105): acyl-ACP--UDP-N-acetylglucosamine O-acyltransferase [K00677; EC 2.3.1.129]

The pathway described above: Cationic antimicrobial peptide (CAMP) resistance - Acinetobacter lanii
KEGG pathway alj01503
Class: Human Diseases > Drug resistance: antimicrobial
